XMP biosynthesis via de novo pathway in Tepidimonas fonticaldi

Class: Purine metabolism. Proteins placed by automatic annotation (unreviewed entries).

Sub-pathway: XMP from IMP
Step 1 of 1: IMP dehydrogenase (EC 1.1.1.205). Genes: guaB (A9O67_07535, A0A1A6DVT8)
  IMP + NAD(+) + H2O = XMP + NADH + H(+) [RHEA:11708]
